Pathway: Adipocytokine signaling pathway - Sceloporus undulatus (fence lizard)
KEGG pathway sund04920
Organism: Sceloporus undulatus (fence lizard) (Eukaryotes > Animals > Reptiles > Squamata)
Projected from a reference pathway through KEGG orthologs, so not all of it need apply to this organism.
Class: Organismal Systems > Endocrine system

Increased adipocyte volume and number are positively correlated with leptin production, and negatively correlated with production of adiponectin. Leptin is an important regulator of energy intake and metabolic rate primarily by acting at hypothalamic nuclei. Leptin exerts its anorectic effects by modulating the levels of neuropeptides such as NPY, AGRP, and alpha-MSH. This leptin action is through the JAK kinase, STAT3 phosphorylation, and nuclear transcriptional effect. Adiponectin lowers plasma glucose and FFAs. These effects are partly accounted for by adiponectin-induced AMPK activation, which in turn stimulates skeletal muscle fatty acid oxidation and glucose uptake. Furthermore, activation of AMPK by adiponectin suppresses endogenous glucose production, concomitantly with inhibition of PEPCK and G6Pase expression. The proinflammatory cytokine TNFalpha has been implicated as a link between obesity and insulin resistance. TNFalpha interferes with early steps of insulin signaling. Several data have shown that TNFalpha inhibits IRS1 tyrosine phosphorylation by promoting its serine phosphorylation. Among the serine/threonine kinases activated by TNFalpha, JNK, mTOR and IKK have been shown to be involved in this phosphorylation.

[Interactions and regulation (reference wiring, genes placed by orthology)]
121922683 [TNF]/121922772 [TNF] activates 121922349 [TNFRSF1A] and 121936976 [TNFRSF1B].
121936976 [TNFRSF1B] activates TRAF2.
TRAF2 indirectly activates MTOR, MAPK9/MAPK10 and CHUK/IKBKB/IKBKG.
MTOR inhibits IRS1 group (IRS1, IRS2, IRS4, 121934423 [IRS1]).
CHUK/IKBKB/IKBKG phosphorylates NFKBIB/NFKBIA/NFKBIE.
CHUK/IKBKB/IKBKG inhibits IRS1 group by phosphorylation.
MAPK9/MAPK10 inhibits IRS1 group by phosphorylation.
NFKB1/RELA dissociates from NFKBIB/NFKBIA/NFKBIE.
NFKB1/RELA induces expression of SOCS3/121935320 [SOCS3].
SOCS3/121935320 [SOCS3] inhibits IRS1 group, LEPR and JAK2.
LEPR activates JAK2.
LEPR indirectly activates PPARA and STK11.
JAK2 activates STAT3 and PTPN11/121937372 [PTPN11] by phosphorylation.
STAT3 induces expression of SOCS3/121935320 [SOCS3], POMC and CPT1A/CPT1C/CPT1B.
STAT3 represses expression of PPARGC1A, AGRP and NPY.
CPT1A/CPT1C/CPT1B is linked to ACSL3 group (ACSL3, ACSL6, ACSL1, ACSL4, ACSL5, ACSBG1, ACSBG2) via Acyl-CoA.
ACSL3 group is linked to Fatty acid (relation type not given).
PPARA induces expression of CPT1A/CPT1C/CPT1B.
PPARA is linked to Long-chain fatty acid (relation type not given).
STK11 activates PRKAA2 group (PRKAA2, PRKAA1, PRKAB1, PRKAB2, PRKAG1, PRKAG3, PRKAG2) by phosphorylation.
PRKAA2 group indirectly activates SLC2A4/SLC2A1.
PRKAA2 group indirectly inhibits PCK1/PCK2 and G6PC3 group (G6PC3, G6PC2, 121933438 [G6PC], 121935131 [G6PC]).
PRKAA2 group inhibits ACACB by phosphorylation.
ACACB is linked to CPT1A/CPT1C/CPT1B via Malonyl-CoA.
PRKCQ activates CHUK/IKBKB/IKBKG and MAPK9/MAPK10.
PRKCQ is linked to Diacylglycerol (relation type not given).
AKT1/AKT3/AKT2 is linked to N-Acylsphingosine (relation type not given).
CD36 is linked to Fatty acid (relation type not given).
LEP activates LEPR.
121924774 [ADIPOQ] activates ADIPOR1/ADIPOR2/121924104 [ADIPOR].
ADIPOR1/ADIPOR2/121924104 [ADIPOR] indirectly activates PPARA.
ADIPOR1/ADIPOR2/121924104 [ADIPOR] binds APPL1.
Calcium cation activates CAMKK2.
CAMKK2 activates PRKAA2 group by phosphorylation.
RXRA/RXRB is linked to 9-cis-Retinoic acid (relation type not given).

[Genes]
121922683: tumor necrosis factor superfamily, member 2 [K03156]
121922772: tumor necrosis factor superfamily, member 2 [K03156]
121922349: tumor necrosis factor receptor superfamily member 1A [K03158]
121936976: tumor necrosis factor receptor superfamily member 1B-like [K05141]
TRAF2 (121936587): TNF receptor-associated factor 2 isoform X1 [K03173; EC 2.3.2.27]
MTOR (121936118): serine/threonine-protein kinase mTOR isoform X1 [K07203; EC 2.7.11.1]
MAPK9 (121923830): mitogen-activated protein kinase 9 isoform X1 [K04440; EC 2.7.11.24]
MAPK10 (121931541): mitogen-activated protein kinase 10 isoform X1 [K04440; EC 2.7.11.24]
CHUK (121925441): inhibitor of nuclear factor kappa-B kinase subunit alpha isoform X1 [K04467; EC 2.7.11.10]
IKBKB (121933447): inhibitor of nuclear factor kappa-B kinase subunit beta [K07209; EC 2.7.11.10]
IKBKG (121922695): NF-kappa-B essential modulator [K07210]
NFKBIA (121919325): NF-kappa-B inhibitor alpha [K04734]
NFKBIB (121915161): NF-kappa-B inhibitor beta [K02581]
NFKBIE (121919290): NF-kappa-B inhibitor epsilon isoform X1 [K05872]
NFKB1 (121931415): nuclear factor NF-kappa-B p105 subunit isoform X1 [K02580]
RELA (121915610): transcription factor p65 isoform X1 [K04735]
SOCS3 (121922796): suppressor of cytokine signaling 3 [K04696]
121935320: suppressor of cytokine signaling 3 [K04696]
121934423: insulin receptor substrate 1 [K16172]
IRS1 (121925778): insulin receptor substrate 1 [K16172]
IRS2 (121919404): insulin receptor substrate 2 isoform X1 [K07187]
IRS4 (121936111): insulin receptor substrate 4 [K07187]
AKT1 (121934110): RAC-alpha serine/threonine-protein kinase [K04456; EC 2.7.11.1]
AKT3 (121919908): LOW QUALITY PROTEIN: RAC-gamma serine/threonine-protein kinase [K04456; EC 2.7.11.1]
AKT2 (121915323): RAC-beta serine/threonine-protein kinase isoform X1 [K04456; EC 2.7.11.1]
CD36 (121930698): platelet glycoprotein 4 [K06259]
ACSL3 (121924683): long-chain-fatty-acid--CoA ligase 3 [K01897; EC 6.2.1.3]
ACSL6 (121920381): long-chain-fatty-acid--CoA ligase 6 [K01897; EC 6.2.1.3]
ACSL1 (121931393): long-chain-fatty-acid--CoA ligase 1 isoform X1 [K01897; EC 6.2.1.3]
ACSL4 (121936726): long-chain-fatty-acid--CoA ligase 4 isoform X1 [K01897; EC 6.2.1.3]
ACSL5 (121926861): long-chain-fatty-acid--CoA ligase 5 [K01897; EC 6.2.1.3]
ACSBG1 (121934201): long-chain-fatty-acid--CoA ligase ACSBG1 isoform X1 [K15013; EC 6.2.1.3]
ACSBG2 (121937315): long-chain-fatty-acid--CoA ligase ACSBG2 [K15013; EC 6.2.1.3]
PRKCQ (121932047): protein kinase C theta type isoform X1 [K18052; EC 2.7.11.13]
LEP (121930392): leptin [K05424]
LEPR (121927510): leptin receptor [K05062]
JAK2 (121921762): tyrosine-protein kinase JAK2 [K04447; EC 2.7.10.2]
STAT3 (121933338): signal transducer and activator of transcription 3 isoform X1 [K04692]
POMC (121921212): pro-opiomelanocortin [K05228]
AGRP (121914844): agouti-related protein [K05231]
NPY (121934308): pro-neuropeptide Y [K05232]
PPARGC1A (121930952): peroxisome proliferator-activated receptor gamma coactivator 1-alpha isoform X1 [K07202]
PCK1 (121929649): phosphoenolpyruvate carboxykinase, cytosolic [GTP] isoform X1 [K01596; EC 4.1.1.32]
PCK2 (121935154): phosphoenolpyruvate carboxykinase [GTP], mitochondrial isoform X1 [K01596; EC 4.1.1.32]
G6PC3 (121932522): glucose-6-phosphatase 3 [K01084; EC 3.1.3.9]
121933438: glucose-6-phosphatase [K01084; EC 3.1.3.9]
121935131: glucose-6-phosphatase [K01084; EC 3.1.3.9]
G6PC2 (121921722): glucose-6-phosphatase 2 [K01084; EC 3.1.3.9]
PTPN11 (121916573): tyrosine-protein phosphatase non-receptor type 11 [K07293; EC 3.1.3.48]
121937372: tyrosine-protein phosphatase non-receptor type 11-like isoform X1 [K07293; EC 3.1.3.48]
PPARA (121931327): peroxisome proliferator-activated receptor alpha [K07294]
RXRA (121936176): retinoic acid receptor RXR-alpha isoform X1 [K08524]
RXRB (121921590): retinoic acid receptor RXR-beta isoform X1 [K08525]
121924774: adiponectin-like [K07296]
ADIPOR1 (121934361): adiponectin receptor protein 1 [K07297]
121924104: adiponectin receptor protein 1-like [K07297]
ADIPOR2 (121931306): adiponectin receptor protein 2 [K07297]
APPL1 (121921287): DCC-interacting protein 13-alpha isoform X1 [K08733]
STK11 (121937353): serine/threonine-protein kinase STK11 [K07298; EC 2.7.11.1]
CAMKK2 (121916476): calcium/calmodulin-dependent protein kinase kinase 2 isoform X1 [K07359; EC 2.7.11.17]
PRKAA2 (121928669): LOW QUALITY PROTEIN: 5'-AMP-activated protein kinase catalytic subunit alpha-2 [K07198; EC 2.7.11.31]
PRKAA1 (121921129): 5'-AMP-activated protein kinase catalytic subunit alpha-1 isoform X1 [K07198; EC 2.7.11.31]
PRKAB1 (121916459): 5'-AMP-activated protein kinase subunit beta-1 [K07199]
PRKAB2 (121928639): 5'-AMP-activated protein kinase subunit beta-2 isoform X1 [K07199]
PRKAG1 (121922773): 5'-AMP-activated protein kinase subunit gamma-1 isoform X1 [K07200]
PRKAG3 (121930746): 5'-AMP-activated protein kinase subunit gamma-3 isoform X1 [K07200]
PRKAG2 (121935662): LOW QUALITY PROTEIN: 5'-AMP-activated protein kinase subunit gamma-2 [K07200]
ACACB (121916415): acetyl-CoA carboxylase 2 [K01946; EC 6.4.1.2, 6.3.4.14, 2.1.3.15]
CPT1A (121924351): carnitine O-palmitoyltransferase 1, liver isoform isoform X1 [K08765; EC 2.3.1.21]
CPT1C (121935133): LOW QUALITY PROTEIN: carnitine O-palmitoyltransferase 1, brain isoform [K08765; EC 2.3.1.21]
CPT1B (121932122): carnitine O-palmitoyltransferase 1, muscle isoform [K19523; EC 2.3.1.21]
SLC2A1 (121936249): solute carrier family 2, facilitated glucose transporter member 1 isoform X1 [K07299]
SLC2A4 (121934649): solute carrier family 2, facilitated glucose transporter member 4 isoform X1 [K07191]

[Compounds on the reference map, across all species]
Acyl-CoA; Calcium cation; Malonyl-CoA; Fatty acid; Diacylglycerol; N-Acylsphingosine; Long-chain fatty acid; 9-cis-Retinoic acid

[Related pathways]
MAPK signaling pathway; Insulin signaling pathway
